AGORA2 Gracilibacillus timonensis CSUR P2481: Cell wall biosynthesis
Organism: Gracilibacillus timonensis CSUR P2481
59 reactions and 46 genes.
Reactions are grouped by the subsystem they have in other AGORA2 strains.

reaction | equation | compartment | EC | gene rule | PMID
N-Acetyl-D-glucosamine(anhydrous)N-Acetylmuramyl-tripeptide amidase | N-Acetyl-D-glucosamine(anhydrous)N-Acetylmuramyl-tripeptide + Water → L-alanine-D-glutamate-meso-2,6-diaminoheptanedioate + N-Acetyl-D-glucosamine(anhydrous)N-Acetylmuramic acid | cytoplasm | - | BN6556_RS06995 or BN6556_RS06985 or BN6556_RS09725 or BN6556_RS16975 or BN6556_RS11785 or BN6556_RS21390 or BN6556_RS16565 | -
N-Acetyl-D-glucosamine(anhydrous)N-Acetylmuramyl-tetrapeptide amidase | N-Acetyl-D-glucosamine(anhydrous)N-Acetylmuramyl-tetrapeptide + Water → L-alanine-D-glutamate-meso-2,6-diaminoheptanedioate-D-alanine + N-Acetyl-D-glucosamine(anhydrous)N-Acetylmuramic acid | cytoplasm | - | BN6556_RS06985 or BN6556_RS06995 or BN6556_RS09725 or BN6556_RS16975 or BN6556_RS11785 or BN6556_RS16565 or BN6556_RS21390 | -
anhydrous-N-Acetylmuramyl-tripeptide amidase | 1,6-anhydrous-N-Acetylmuramyl-tripeptide + Water → L-alanine-D-glutamate-meso-2,6-diaminoheptanedioate + 1,6-anhydrous-N-Acetylmuramate | cytoplasm | - | BN6556_RS16975 or BN6556_RS11785 or BN6556_RS16565 or BN6556_RS21390 or BN6556_RS06995 or BN6556_RS06985 or BN6556_RS09725 | -
1,6-anhydrous-N-Acetylmuramate kinase | 1,6-anhydrous-N-Acetylmuramate + ATP + Water → N-acetylmuramate 6-phosphate + ADP + proton | cytoplasm | - | BN6556_RS20290 | -
N-acetylmuramate 6-phosphate hydrolase | N-acetylmuramate 6-phosphate + Water → N-acetyl-D-glucosamine 6-phosphate(2-) + D-lactate | cytoplasm | 4.2.1.126 | BN6556_RS20275 | -
anhydrous-N-Acetylmuramyl-tetrapeptide amidase | 1,6-anhydrous-N-Acetylmuramyl-tetrapeptide + Water → L-alanine-D-glutamate-meso-2,6-diaminoheptanedioate-D-alanine + 1,6-anhydrous-N-Acetylmuramate | cytoplasm | - | BN6556_RS09725 or BN6556_RS06995 or BN6556_RS06985 or BN6556_RS21390 or BN6556_RS11785 or BN6556_RS16565 or BN6556_RS16975 | -
CDP-glycerol polyglycerophosphate glycerophosphotransferase | N-Acetyl-beta-D-mannosaminyl-1,4-N-acetyl-D- glucosaminyldiphosphoundecaprenol + 45 CDPglycerol ⇌ 45 CMP + 45 proton + Prenol-45n teichoic acid | cytoplasm | - | (BN6556_RS10270 or BN6556_RS10230 or BN6556_RS02360 or BN6556_RS10245) and BN6556_RS10135 | -
D-alanine-polyphosphoribitol ligase | 45 D-alanine + 45 ATP + Prenol-45n teichoic acid → 45 AMP + 45 Water + 45 Diphosphate + Prenol-45n teichoic acid-alanine substituted | cytoplasm | - | - | -
Teichoic acid D-alanine substituted export | Peptidoglycan polymer (n-1 subunits) + Prenol-45n teichoic acid-alanine substituted ⇌ glycerol teichoic acid (n=45), linked, D-ala substituted + Undecaprenyl phosphate | cytoplasm | - | BN6556_RS10255 and BN6556_RS10250 | -
UDP-N-acetylglucosamine:undecaprenylphosphate N-acetylglucosamine -1-phosphate transferase | UDP-N-acetyl-alpha-D-glucosamine(2-) + Undecaprenyl phosphate → UMP + Undecaprenyl diphospho N-acetyl-glucosamine | cytoplasm | 2.7.8.33 | BN6556_RS10130 or BN6556_RS10290 | -
Minor teichoic acid synthesis (n=30) | Water + 30 UDP-N-acetyl-D-galactosamine(2-) + 30 UDPglucose ⇌ minor teichoic acid (acetylgalactosamine glucose phosphate, n=30) + 30 UDP + 30 UMP | cytoplasm | - | BN6556_RS10240 | -
phospho-N-acetylmuramoyl-pentapeptide-transferase (gamma-glutamate) | UDP-N-acetylmuramoyl-L-alanyl-gamma-D-glutamyl-L-lysyl-D-alanyl-D-alanine + Undecaprenyl phosphate → Undecaprenyl-diphospho-N-acetylmuramoyl-L-alanyl-gamma-D-glutamyl-L-lysyl-D-alanyl-D-alanine + UMP | cytoplasm | 2.7.8.13 | BN6556_RS14755 | -
UDP-N-acetylglucosamine-N-acetylmuramyl-(pentapeptide)pyrophosphoryl-undecaprenol N-acetylglucosamine transferase | Undecaprenyl-diphospho-N-acetylmuramoyl-L-alanyl-gamma-D-glutamyl-L-lysyl-D-alanyl-D-alanine + UDP-N-acetyl-alpha-D-glucosamine(2-) → proton + Undecaprenyl-diphospho-N-acetylmuramoyl-(N-acetylglucosamine)-L-alanyl-gamma-D-glutamyl-L-lysyl-D-alanyl-D-alanine + UDP | cytoplasm | 2.4.1.227 | BN6556_RS12160 | -
glutamine synthetase (uaaGgla) | ATP + Ammonium + Undecaprenyl-diphospho-N-acetylmuramoyl-(N-acetylglucosamine)-L-alanyl-gamma-D-glutamyl-L-lysyl-D-alanyl-D-alanine → ADP + proton + hydrogenphosphate + Undecaprenyl-diphospho-N-acetylmuramoyl-(N-acetylglucosamine)-L-alanyl-D-isoglutaminyl-L-lysyl-D-alanyl-D-alanine | cytoplasm | 6.3.1.2 | BN6556_RS16985 | -
phospho-N-acetylmuramoyl-pentapeptide-transferase (meso-2,6-diaminopimelate) | Undecaprenyl phosphate + UDP-N-acetylmuramoyl-L-alanyl-D-glutamyl-meso-2,6-diaminopimeloyl-D-alanyl-D-alanine → Undecaprenyl-diphospho-N-acetylmuramoyl-L-alanyl-D-glutamyl-meso-2,6-diaminopimeloyl-D-alanyl-D-alanine + UMP | cytoplasm | 2.7.8.13 | BN6556_RS14755 | -
UDP-N-acetylglucosamine-N-acetylmuramyl-(pentapeptide)pyrophosphoryl-undecaprenol N-acetylglucosamine transferase | UDP-N-acetyl-alpha-D-glucosamine(2-) + Undecaprenyl-diphospho-N-acetylmuramoyl-L-alanyl-D-glutamyl-meso-2,6-diaminopimeloyl-D-alanyl-D-alanine → proton + Undecaprenyl-diphospho-N-acetylmuramoyl-(N-acetylglucosamine)-L-ala-D-glu-meso-2,6-diaminopimeloyl-D-ala-D-ala + UDP | cytoplasm | 2.4.1.227 | BN6556_RS12160 | -
glutamine synthetase (uaagmda) | ATP + Ammonium + Undecaprenyl-diphospho-N-acetylmuramoyl-(N-acetylglucosamine)-L-ala-D-glu-meso-2,6-diaminopimeloyl-D-ala-D-ala → ADP + proton + hydrogenphosphate + Undecaprenyl-diphospho-N-acetylmuramoyl-(N-acetylglucosamine)-L-alanyl-D-glutaminyl-meso-2,6-diaminopimeloyl-D-alanyl-D-alanine | cytoplasm | 6.3.1.2 | BN6556_RS16985 | -
Peptidoglycan subunit synthesis | Peptidoglycan polymer (n-1 subunits) + proton + Undecaprenyl-diphospho-N-acetylmuramoyl-(N-acetylglucosamine)-L-ala-D-glu-meso-2,6-diaminopimeloyl-D-ala-D-ala → Peptidoglycan polymer (n subunits) + Carbon dioxide + Undecaprenyl diphosphate | cytoplasm | - | BN6556_RS12500 or BN6556_RS05480 or BN6556_RS19195 or BN6556_RS15940 | -
undecaprenyl-diphosphatase | Water + Undecaprenyl diphosphate → proton + hydrogenphosphate + Undecaprenyl phosphate | cytoplasm | 3.6.1.27 | BN6556_RS03100 or BN6556_RS16540 | -
Teichoic acid glucose substituted export | Peptidoglycan polymer (n-1 subunits) + Prenol-45n teichoic acid-glucose substituted ⇌ glycerol teichoic acid (n=45), linked, glucose substituted + Undecaprenyl phosphate | cytoplasm | - | BN6556_RS10250 and BN6556_RS10255 | -
Teichoic acid unsubstituted export | Peptidoglycan polymer (n-1 subunits) + Prenol-45n teichoic acid ⇌ glycerol teichoic acid (n=45), linked, unsubstituted + Undecaprenyl phosphate | cytoplasm | - | BN6556_RS10250 and BN6556_RS10255 | -
Polyglycerol-phosphate alpha-glucosyltransferase | Prenol-45n teichoic acid + 45 UDPglucose ⇌ 45 proton + Prenol-45n teichoic acid-glucose substituted + 45 UDP | cytoplasm | - | - | -
glucosamine-1-phosphate N-acetyltransferase | Acetyl-CoA + D-Glucosamine 1-phosphate → N-Acetyl-D-glucosamine 1-phosphate + Coenzyme A + proton | cytoplasm | 2.3.1.157 | BN6556_RS00430 and BN6556_RS00430 | -
glutamine synthetase (uaaAgld) | ATP + Ammonium + Undecaprenyl-diphospho-N-acetylmuramoyl-(N-acetylglucosamine)-L-alanyl-D-glutamyl-L-lysyl-D-alanyl-D-alanine → ADP + proton + hydrogenphosphate + Undecaprenyl-diphospho-N-acetylmuramoyl-(N-acetylglucosamine)-L-alanyl-D-glutaminyl-L-lysyl-D-alanyl-D-alanine | cytoplasm | 6.3.1.2 | BN6556_RS16985 | -
murein D,D-carboxypeptidase (murein5px4p) (periplasm) | Water + two disacharide linked murein units, pentapeptide crosslinked tetrapeptide (A2pm->D-ala) (middle of chain) ⇌ D-alanine + two disacharide linked murein units, tetrapeptide corsslinked tetrapeptide (A2pm->D-ala) (middle of chain) | cytoplasm | - | BN6556_RS15580 or BN6556_RS00800 or BN6556_RS10925 or BN6556_RS15500 or BN6556_RS19710 or BN6556_RS12365 | -
murein D,D-carboxypeptidase (murein5p4p) (periplasm) | Water + two linked disacharide pentapeptide and tetrapeptide murein units (uncrosslinked, middle of chain) ⇌ D-alanine + two linked disacharide tetrapeptide murein units (uncrosslinked, middle of chain) | cytoplasm | - | BN6556_RS15580 or BN6556_RS00800 or BN6556_RS10925 or BN6556_RS15500 or BN6556_RS19710 or BN6556_RS12365 | -
Stearoyl-lipoteichoic acid synthesis n=24 unlinked D-alanine substituted | 24 D-alanine + 24 ATP + Stearoyllipoteichoic acid (n=24), linked, unsubstituted → 24 AMP + 24 Water + 24 Diphosphate + Stearoyllipoteichoic acid (n=24), linked, D-alanine substituted | cytoplasm | - | - | -
murein D,D-endopeptidase (murein4px4p) (periplasm) | Water + two disacharide linked murein units, tetrapeptide corsslinked tetrapeptide (A2pm->D-ala) (middle of chain) ⇌ two linked disacharide tetrapeptide murein units (uncrosslinked, middle of chain) | cytoplasm | - | BN6556_RS12365 or BN6556_RS19710 or BN6556_RS15580 or BN6556_RS00800 or BN6556_RS10925 or BN6556_RS15500 | -
murein D,D-endopeptidase (murein4px4px4p) (periplasm) | Water + three disacharide linked murein units (tetrapeptide crosslinked tetrapeptide (A2pm->D-ala) & tetrapeptide corsslinked tetrapepti... <Preview truncated at 128 characters> ⇌ three disacharide linked murein units (tetrapeptide crosslinked tetrapeptide (A2pm->D-ala), one uncrosslinked tetrapaptide) (mid... <Preview truncated at 128 characters> | cytoplasm | - | BN6556_RS12365 or BN6556_RS00800 or BN6556_RS15580 or BN6556_RS10925 or BN6556_RS15500 or BN6556_RS19710 | -
phosphoglucosamine mutase | D-Glucosamine 1-phosphate ⇌ D-Glucosamine 6-phosphate | cytoplasm | 5.4.2.10 | BN6556_RS07100 | -
Stearoyl-UDP-glucosyltransferase monoglucosyl | 1,2-Diacyl-sn-glycerol (dioctadecanoyl, n-C18:0) + UDPglucose → proton + Monoglucosyl-1,2 distearoylglycerol + UDP | cytoplasm | - | - | -
Stearoyl-UDP-glucosyltransferase diglucosyl | Monoglucosyl-1,2 distearoylglycerol + UDPglucose → Diglucosyl-1,2 distearoylglycerol + proton + UDP | cytoplasm | - | - | -
stearoyl-lipoteichoic acid synthesis (n=24), linked, unsubstituted | 24 CDPglycerol + Diglucosyl-1,2 distearoylglycerol ⇌ 24 CMP + 24 proton + Stearoyllipoteichoic acid (n=24), linked, unsubstituted | cytoplasm | 2.7.8.12 | BN6556_RS02360 or BN6556_RS10245 or BN6556_RS10230 or BN6556_RS10270 | -
Stearoyl-lipoteichoic acsd synthesis n=24 linked glucose substituted | Stearoyllipoteichoic acid (n=24), linked, unsubstituted + 24 UDPglucose ⇌ 24 proton + Stearoyllipoteichoic acid (n=24), linked, glucose substituted + 24 UDP | cytoplasm | - | - | -
stearoyl-lipoteichoic acid synthesis (n=24), linked, N-acetylglucosamine substituted | Stearoyllipoteichoic acid (n=24), linked, unsubstituted + 24 UDP-N-acetyl-alpha-D-glucosamine(2-) ⇌ 24 proton + Stearoyllipoteichoic acid (n=24), linked, N-acetyl-D-glucosamine + 24 UDP | cytoplasm | 2.7.8.- | BN6556_RS10130 or BN6556_RS10290 | -
dTDP-4-amino-4,6-dideoxy-D-glucose transaminase | dTDP-4-dehydro-6-deoxy-alpha-D-glucose(2-) + L-glutamate → 2-Oxoglutarate + dTDP-4-amino-4,6-dideoxy-D-galactose | cytoplasm | 2.6.1.59 | BN6556_RS09490 | -
DTDP-4-Dehydrorhamnose 3, 5-Epimerase | dTDP-4-dehydro-6-deoxy-alpha-D-glucose(2-) → dTDP-4-dehydro-6-deoxy-L-mannose(2-) | cytoplasm | 5.1.3.13 | BN6556_RS02410 | -
myristoyl-lipoteichoic acid synthesis (n=24), linked, unsubstituted | 24 CDPglycerol + Diglucosyl-1,2 dimyristoylglycerol ⇌ 24 CMP + 24 proton + Myristoyllipoteichoic acid (n=24), linked, unsubstituted | cytoplasm | 2.7.8.12 | BN6556_RS10230 or BN6556_RS10270 or BN6556_RS10245 or BN6556_RS02360 | -
myristoyl-lipoteichoic acid synthesis (n=24), linked, N-acetylglucosamine substituted | Myristoyllipoteichoic acid (n=24), linked, unsubstituted + 24 UDP-N-acetyl-alpha-D-glucosamine(2-) ⇌ 24 proton + Myristoyllipoteichoic acid (n=24), linked, N-acetyl-D-glucosamine + 24 UDP | cytoplasm | 2.7.8.- | BN6556_RS10290 or BN6556_RS10130 | -
palmitoyl-lipoteichoic acid synthesis (n=24), linked, unsubstituted | 24 CDPglycerol + Diglucosyl-1,2 dipalmitoylglycerol ⇌ 24 CMP + 24 proton + Palmitoyllipoteichoic acid (n=24), linked, unsubstituted | cytoplasm | 2.7.8.12 | BN6556_RS10245 or BN6556_RS02360 or BN6556_RS10270 or BN6556_RS10230 | -
palmitoyl-lipoteichoic acid synthesis (n=24), linked, N-acetylglucosamine substituted | Palmitoyllipoteichoic acid (n=24), linked, unsubstituted + 24 UDP-N-acetyl-alpha-D-glucosamine(2-) ⇌ 24 proton + Palmitoyllipoteichoic acid (n=24), linked, N-acetyl-D-glucosamine + 24 UDP | cytoplasm | 2.7.8.- | BN6556_RS10130 or BN6556_RS10290 | -
anteisopentadecanoyl-lipoteichoic acid synthesis (n=24), linked, unsubstituted | 24 CDPglycerol + Diglucosyl-1,2 dianteisopentadecanoylglycerol ⇌ Anteisopentadecanoyllipoteichoic acid (n=24), linked, unsubstituted + 24 CMP + 24 proton | cytoplasm | 2.7.8.12 | BN6556_RS10270 or BN6556_RS10230 or BN6556_RS02360 or BN6556_RS10245 | -
anteisopentadecanoyl-lipoteichoic acid synthesis (n=24), linked, N-acetylglucosamine substituted | Anteisopentadecanoyllipoteichoic acid (n=24), linked, unsubstituted + 24 UDP-N-acetyl-alpha-D-glucosamine(2-) ⇌ Anteisopentadecanoyllipoteichoic acid (n=24), linked, N-acetyl-D-glucosamine + 24 proton + 24 UDP | cytoplasm | 2.7.8.- | BN6556_RS10130 or BN6556_RS10290 | -
anteisoheptadecanoyl-lipoteichoic acid synthesis (n=24), linked, unsubstituted | 24 CDPglycerol + Diglucosyl-1,2 dianteisoheptadecanoylglycerol ⇌ Anteisoheptadecanoyllipoteichoic acid (n=24), linked, unsubstituted + 24 CMP + 24 proton | cytoplasm | 2.7.8.12 | BN6556_RS10230 or BN6556_RS10270 or BN6556_RS02360 or BN6556_RS10245 | -
isotetradecanoyl-lipoteichoic acid synthesis (n=24), linked, unsubstituted | 24 CDPglycerol + Diglucosyl-1,2 diisotetradecanoylglycerol ⇌ 24 CMP + 24 proton + Isotetradecanoyllipoteichoic acid (n=24), linked, unsubstituted | cytoplasm | 2.7.8.12 | BN6556_RS02360 or BN6556_RS10245 or BN6556_RS10230 or BN6556_RS10270 | -
isotetradecanoyl-lipoteichoic acid synthesis (n=24), linked, N-acetylglucosamine substituted | Isotetradecanoyllipoteichoic acid (n=24), linked, unsubstituted + 24 UDP-N-acetyl-alpha-D-glucosamine(2-) ⇌ 24 proton + Isotetradecanoyllipoteichoic acid (n=24), linked, N-acetyl-D-glucosamine + 24 UDP | cytoplasm | 2.7.8.- | BN6556_RS10290 or BN6556_RS10130 | -
isopentadecanoyl-lipoteichoic acid synthesis (n=24), linked, unsubstituted | 24 CDPglycerol + Diglucosyl-1,2 diisopentadecanoylglycerol ⇌ 24 CMP + 24 proton + Isopentadecanoyllipoteichoic acid (n=24), linked, unsubstituted | cytoplasm | 2.7.8.12 | BN6556_RS10245 or BN6556_RS02360 or BN6556_RS10230 or BN6556_RS10270 | -
isopentadecanoyl-lipoteichoic acid synthesis (n=24), linked, N-acetylglucosamine substituted | Isopentadecanoyllipoteichoic acid (n=24), linked, unsubstituted + 24 UDP-N-acetyl-alpha-D-glucosamine(2-) ⇌ 24 proton + Isopentadecanoyllipoteichoic acid (n=24), linked, N-acetyl-D-glucosamine + 24 UDP | cytoplasm | 2.7.8.- | BN6556_RS10130 or BN6556_RS10290 | -
isohexadecanoyl-lipoteichoic acid synthesis (n=24), linked, unsubstituted | 24 CDPglycerol + Diglucosyl-1,2 diisohexadecanoylglycerol ⇌ 24 CMP + 24 proton + Isohexadecanoyllipoteichoic acid (n=24), linked, unsubstituted | cytoplasm | 2.7.8.12 | BN6556_RS10230 or BN6556_RS10270 or BN6556_RS10245 or BN6556_RS02360 | -
isohexadecanoyl-lipoteichoic acid synthesis (n=24), linked, N-acetylglucosamine substituted | Isohexadecanoyllipoteichoic acid (n=24), linked, unsubstituted + 24 UDP-N-acetyl-alpha-D-glucosamine(2-) ⇌ 24 proton + Isohexadecanoyllipoteichoic acid (n=24), linked, N-acetyl-D-glucosamine + 24 UDP | cytoplasm | 2.7.8.- | BN6556_RS10130 or BN6556_RS10290 | -
isoheptadecanoyl-lipoteichoic acid synthesis (n=24), linked, unsubstituted | 24 CDPglycerol + Diglucosyl-1,2 diisoheptadecanoylglycerol ⇌ 24 CMP + 24 proton + Isoheptadecanoyllipoteichoic acid (n=24), linked, unsubstituted | cytoplasm | 2.7.8.12 | BN6556_RS02360 or BN6556_RS10245 or BN6556_RS10230 or BN6556_RS10270 | -
UDP-N-acetylmuramoyl-L-alanyl-D-glutamyl-L-lysine:alanyl-D-alanine | D-Alanyl-D-alanine + ATP + UDP-N-acetylmuramoyl-L-alanyl-gamma-D-glutamyl-L-lysine ⇌ ADP + proton + hydrogenphosphate + UDP-N-acetylmuramoyl-L-alanyl-gamma-D-glutamyl-L-lysyl-D-alanyl-D-alanine | cytoplasm | - | BN6556_RS03770 | -
UDP-N-acetylenolpyruvoylglucosamine reductase | proton + Nicotinamide adenine dinucleotide phosphate - reduced + UDP-N-acetyl-3-O-(1-carboxyvinyl)-D-glucosamine → Nicotinamide adenine dinucleotide phosphate + UDP-N-acetylmuramate | cytoplasm | 1.1.1.158 | BN6556_RS04150 | -
UDP-N-acetylmuramoyl-L-alanine synthetase | L-alanine + ATP + UDP-N-acetylmuramate → ADP + proton + hydrogenphosphate + UDP-N-acetylmuramoyl-L-alanine | cytoplasm | 6.3.2.8 | BN6556_RS19295 | -
UDP-N-acetylmuramoyl-L-alanyl-D-glutamate synthetase | ATP + D-Glutamate + UDP-N-acetylmuramoyl-L-alanine → ADP + proton + hydrogenphosphate + UDP-N-acetylmuramoyl-L-alanyl-D-glutamate | cytoplasm | 6.3.2.9 | BN6556_RS14760 | -
UDP-N-acetylmuramoyl-L-alanyl-D-glutamyl-meso-2,6-diaminopimelate synthetase | meso-2,6-Diaminoheptanedioate + ATP + UDP-N-acetylmuramoyl-L-alanyl-D-glutamate → ADP + proton + hydrogenphosphate + UDP-N-acetylmuramoyl-L-alanyl-D-gamma-glutamyl-meso-2,6-diaminopimelate | cytoplasm | 6.3.2.13 | BN6556_RS14750 | -
UDP-N-acetylmuramoyl-L-alanyl-D-glutamyl-meso-2,6-diaminopimeloyl-D-alanyl-D-alanine synthetase | D-Alanyl-D-alanine + ATP + UDP-N-acetylmuramoyl-L-alanyl-D-gamma-glutamyl-meso-2,6-diaminopimelate → ADP + proton + hydrogenphosphate + UDP-N-acetylmuramoyl-L-alanyl-D-glutamyl-meso-2,6-diaminopimeloyl-D-alanyl-D-alanine | cytoplasm | 6.3.2.15 | BN6556_RS03770 | -
UDP-N-acetylmuramoyl-L-alanyl-D-gamma-glutamyl-meso-2,6-diaminopimelate-D-alanine L,D-carboxypeptidase | Water + UDP-N-acetylmuramoyl-L-alanyl-D-gamma-glutamyl-meso-2,6-diaminopimelate-D-alanine → D-alanine + UDP-N-acetylmuramoyl-L-alanyl-D-gamma-glutamyl-meso-2,6-diaminopimelate | cytoplasm | - | BN6556_RS16005 | -
URFGTT | 2-Octaprenyl-6-methoxy-1,4-benzoquinone + S-Adenosyl-L-methionine → 2-Octaprenyl-3-methyl-6-methoxy-1,4-benzoquinone + S-Adenosyl-L-homocysteine + proton | cytoplasm | 2.1.1.- | BN6556_RS09005 or BN6556_RS15765 or BN6556_RS09005 | -

Genes: BN6556_RS10130, BN6556_RS10290, BN6556_RS20275, BN6556_RS06995, BN6556_RS06985, BN6556_RS09725, BN6556_RS16975, BN6556_RS11785, BN6556_RS21390, BN6556_RS16565, BN6556_RS20290, BN6556_RS10270, BN6556_RS10230, BN6556_RS02360, BN6556_RS10245, BN6556_RS10135, BN6556_RS00430, BN6556_RS16985, BN6556_RS15580, BN6556_RS00800, BN6556_RS10925, BN6556_RS15500, BN6556_RS19710, BN6556_RS12365, BN6556_RS14755, BN6556_RS12500, BN6556_RS05480, BN6556_RS19195, BN6556_RS15940, BN6556_RS07100, BN6556_RS09490, BN6556_RS02410, BN6556_RS10240, BN6556_RS10255, BN6556_RS10250, BN6556_RS14750, BN6556_RS03770, BN6556_RS12160, BN6556_RS14760, BN6556_RS19295, BN6556_RS04150, BN6556_RS03100, BN6556_RS16540, BN6556_RS16005, BN6556_RS09005, BN6556_RS15765